D-erythroascorbate biosynthesis in Glomus cerebriforme

Class: Cofactor biosynthesis. Proteins placed by automatic annotation (unreviewed entries).

Sub-pathway: dehydro-D-arabinono-1,4-lactone from D-arabinose
Step 2 of 2: D-arabinono-1,4-lactone oxidase (EC 1.1.3.37). Genes: C1645_737766 (A0A397T6A1)
  D-arabinono-1,4-lactone + O2 = dehydro-D-arabinono-1,4-lactone + H2O2 + H(+) [RHEA:23756]

Not placed at a step:
Other members. Genes: C1645_784023 (A0A397SPA8), C1645_874960 (A0A397T1H2), C1645_768607 (A0A397T263)
